Organism: Superficieibacter HKU1, genome GCF_029319185.1 (Gammaproteobacteria); 13 of 27 orthologous groups of one pathway present.

- GspD, Type II/type III secretion systems/type IV pilus secretin GspD/PulD/PilQ/YscC/InvG/EscC/HrcC,GspD/ SctC family (COG1450): P0H77_RS20100 (WP_276158964.1, 485 aa)
- GspE, Type II secretion system/type IV pilus assembly ATPase GspE/PulE/PilB (COG2804): P0H77_RS04665 (WP_276163790.1, 461 aa), P0H77_RS20080 (WP_276158960.1, 512 aa)
- GspF, Type II secretion system/type IV pilus membrane platform protein GspF/PulF/PilC (COG1459): P0H77_RS04660 (WP_276163789.1, 400 aa), P0H77_RS20075 (WP_276158959.1, 342 aa)
- GspL, Type II secretion system/type IV pilus alignment protein GspL/PulL/PilM (COG4972): P0H77_RS02025 (WP_276163373.1, 263 aa)
- GspM, Type II secretion system/type IV pilus alignment protein GspM/PulM/PilN (COG3166): P0H77_RS02030 (WP_276163374.1, 179 aa)
- GspO, Type II secretion system/type IV prepilin peptidase GspO/PulO/PilD (COG1989): P0H77_RS02390 (WP_276163434.1, 161 aa), P0H77_RS20065 (WP_276158957.1, 244 aa)
- GspO, Type II secretion system/type IV prepilin peptidase GspO/PulO/PilD (COG2165): P0H77_RS17420 (WP_276158544.1, 154 aa), P0H77_RS20110 (WP_276158966.1, 632 aa)
- GspS, Type II secretion system pilotin GspS/PulS/OutS/YacC (COG6002): P0H77_RS04795 (WP_103677973.1, 115 aa)
- ComE, Type II secretion system/DNA uptake membrane channel ComE/HofQ (COG4796): P0H77_RS02045 (WP_276163377.1, 412 aa)
- PulJ, Type II secretion system protein PulJ/XcpW (COG4795): P0H77_RS17415 (WP_276158543.1, 187 aa)
- PilA, Type IV pilus major pilin PilA (COG4969): P0H77_RS04670 (WP_276163791.1, 145 aa)
- PilT, Type IV pilus retraction ATPase PilT/PilU (COG2805): P0H77_RS18035 (WP_276158653.1, 325 aa)
- PilV, Type IV pilus minor pilin/pseudopilin PilV (COG4967): P0H77_RS17405 (WP_276158541.1, 107 aa)
Not found in this genome: EpsS (COG6003), FimT (COG4970), GspC (COG3031), GspN (COG6001), PilO (COG3167), FimV (COG3170), PilE (COG4968), PilF (COG3063), PilJ (COG6004), PilW (COG4966), PilX (COG4726), PilY1 (COG3419), PilX2 (COG6006), PilY2 (COG6005)

Pathway or system: Type II secretion/Type IV pili.
